Cell cycle organisation > germline development > male germ cell division
Avicennia marina, MapMan bin assignment (PLAZA 5.0)

Identifier: 13.7.1
Parent bin: Cell cycle organisation > germline development
Child terms with annotated genes: Cell cycle organisation > germline development > male germ cell division > regulatory factor (DUO3) (1); Cell cycle organisation > germline development > male germ cell division > E3 ubiquitin protein ligase (APD) (1)

Cell cycle organisation > germline development > male germ cell division > regulatory factor (DUO3) (1):
MSTRG.23208

Cell cycle organisation > germline development > male germ cell division > E3 ubiquitin protein ligase (APD) (1):
MSTRG.5574
